Sulfate assimilation in Cordyceps javanica

Class: Sulfur metabolism. Proteins placed by automatic annotation (unreviewed entries).

Member: sulfate adenylyltransferase (EC 2.7.7.4); adenylyl-sulfate kinase (EC 2.7.1.25). Genes: MET3 (IF1G_00990, A0A545VH49)
  sulfate + ATP + H(+) = adenosine 5'-phosphosulfate + diphosphate [RHEA:18133]
  adenosine 5'-phosphosulfate + ATP = 3'-phosphoadenylyl sulfate + ADP + H(+) [RHEA:24152]
